Coenzyme metabolism > chlorophyll metabolism > chlorophyll catabolism > chlorophyll b reductase complex
Beta vulgaris, MapMan bin assignment (PLAZA 5.0)

Identifier: 7.13.2.4
Parent bin: Coenzyme metabolism > chlorophyll metabolism > chlorophyll catabolism
Child terms with annotated genes: Coenzyme metabolism > chlorophyll metabolism > chlorophyll catabolism > chlorophyll b reductase complex > component NYC1 (1); Coenzyme metabolism > chlorophyll metabolism > chlorophyll catabolism > chlorophyll b reductase complex > component NOL (1)

Coenzyme metabolism > chlorophyll metabolism > chlorophyll catabolism > chlorophyll b reductase complex > component NYC1 (1):
EL10Ac8g18487

Coenzyme metabolism > chlorophyll metabolism > chlorophyll catabolism > chlorophyll b reductase complex > component NOL (1):
EL10Ac4g08762
